Pathway: Citrate cycle (TCA cycle) - Tunturiibacter empetritectus
KEGG pathway temp00020
Organism: Tunturiibacter empetritectus (Prokaryotes > Bacteria > Acidobacteriota > Tunturiibacter)
Derived from the reference map by orthology, which does not show that the pathway is active here.
Only part of this genome's gene assignments is listed here.
Class: Metabolism > Carbohydrate metabolism

The citrate cycle (TCA cycle, Krebs cycle) is an important aerobic pathway for the final steps of the oxidation of carbohydrates and fatty acids. The cycle starts with acetyl-CoA, the activated form of acetate, derived from glycolysis and pyruvate oxidation for carbohydrates and from beta oxidation of fatty acids. The two-carbon acetyl group in acetyl-CoA is transferred to the four-carbon compound of oxaloacetate to form the six-carbon compound of citrate. In a series of reactions two carbons in citrate are oxidized to CO2 and the reaction pathway supplies NADH for use in the oxidative phosphorylation and other metabolic processes. The pathway also supplies important precursor metabolites including 2-oxoglutarate. At the end of the cycle the remaining four-carbon part is transformed back to oxaloacetate. According to the genome sequence data, many organisms seem to lack genes for the full cycle, but contain genes for specific segments.

## Citrate cycle, first carbon oxidation, oxaloacetate => 2-oxoglutarate (module M00010, complete in this genome)
Step 1: Oxaloacetate + Acetyl-CoA <=> Citrate. Reaction R00351.
Step 2: Citrate <=> Isocitrate. Reaction R01325 then R01900 or R01324.
Step 3: Isocitrate => 2-Oxoglutarate. Isocitrate + NADP+ <=> Oxalosuccinate + NADPH + H+ (R01899, EC 1.1.1.42). Catalysed by isocitrate dehydrogenase: RBB75_15090. Then: Oxalosuccinate <=> 2-Oxoglutarate + CO2 (R00268, EC 1.1.1.42). Catalysed by isocitrate dehydrogenase: RBB75_15090. Alternatively: Isocitrate + NADP+ <=> 2-Oxoglutarate + CO2 + NADPH + H+ (R00267, EC 1.1.1.42). Catalysed by isocitrate dehydrogenase: RBB75_15090.

## Citrate cycle (TCA cycle, Krebs cycle) (module M00009, partly present)
Step 1: Acetyl-CoA + Oxaloacetate <=> Citrate. Reaction R00351.
Step 2: Citrate <=> Isocitrate. Reaction R01325 then R01900 or R01324.
Step 3: Isocitrate => 2-Oxoglutarate. Reaction R01899 (RBB75_15090), as in step 3 of module M00010. Then: Reaction R00268 (RBB75_15090), as in step 3 of module M00010. Alternatively: Reaction R00267 (RBB75_15090), as in step 3 of module M00010.
Step 4: 2-Oxoglutarate + Enzyme N6-(lipoyl)lysine => [Dihydrolipoyllysine-residue succinyltransferase] S-succinyldihydrolipoyllysine. Reaction R00621 then R03316 or R01700.
Step 5: [Dihydrolipoyllysine-residue succinyltransferase] S-succinyldihydrolipoyllysine <=> Succinyl-CoA + Enzyme N6-(dihydrolipoyl)lysine. Reaction R02570.
Step 6: Enzyme N6-(dihydrolipoyl)lysine <=> Enzyme N6-(lipoyl)lysine. Enzyme N6-(dihydrolipoyl)lysine + NAD+ <=> Enzyme N6-(lipoyl)lysine + NADH + H+ (R07618, EC 1.8.1.4). Catalysed by dihydrolipoyl dehydrogenase: lpdA (RBB75_07550).
Step 7: Succinyl-CoA <=> Succinate. ATP + Succinate + CoA <=> ADP + Orthophosphate + Succinyl-CoA (R00405, EC 6.2.1.5). Catalysed by succinyl-CoA synthetase alpha subunit: sucD (RBB75_03475); succinyl-CoA synthetase beta subunit: sucC (RBB75_03480).
Step 8: Succinate <=> Fumarate. Quinone + Succinate <=> Hydroquinone + Fumarate (R02164, EC 1.3.5.1). Catalysed by succinate dehydrogenase flavoprotein subunit: sdhA (RBB75_15150); succinate dehydrogenase iron-sulfur subunit: sdhB (RBB75_15140).
Step 9: Fumarate <=> (S)-Malate. (S)-Malate <=> Fumarate + H2O (R01082, EC 4.2.1.2). Catalysed by fumarate hydratase, class I: RBB75_12415.
Step 10: (S)-Malate <=> Oxaloacetate. (S)-Malate + NAD+ <=> Oxaloacetate + NADH + H+ (R00342, EC 1.1.1.37). Catalysed by malate dehydrogenase: mdh (RBB75_15095).

## Further reactions
  Pyruvate + Thiamin diphosphate => 2-(alpha-Hydroxyethyl)thiamine diphosphate. Pyruvate + Thiamin diphosphate <=> 2-(alpha-Hydroxyethyl)thiamine diphosphate + CO2 (R00014, EC 1.2.4.1). Catalysed by pyruvate dehydrogenase E1 component subunit alpha: RBB75_19505; pyruvate dehydrogenase E1 component: aceE (RBB75_19500).
  2-(alpha-Hydroxyethyl)thiamine diphosphate + Enzyme N6-(lipoyl)lysine <=> [Dihydrolipoyllysine-residue acetyltransferase] S-acetyldihydrolipoyllysine + Thiamin diphosphate (R03270, EC 1.2.4.1). Catalysed by pyruvate dehydrogenase E1 component subunit alpha: RBB75_19505; pyruvate dehydrogenase E1 component: aceE.

## Modules complete in this genome
  Citrate cycle, first carbon oxidation, oxaloacetate => 2-oxoglutarate (M00010)
